EMBL GEMs Leucobacter musarum subsp musarum CBX152: Anaplerotic Reactions
Organism: Leucobacter musarum subsp musarum CBX152
7 reactions and 6 genes.
The model file names no subsystems; reactions are grouped by the subsystem or pathway that their identifiers have in BiGG, VMH, KEGG or MetaCyc, so a group may be only a fragment of its pathway.

reaction | equation | compartment | EC | gene rule | PMID
Isocitrate lyase | Isocitrate -> Glyoxylate + Succinate | cytosol | 4.1.3.1 | WP_053352081.1 | -
Malate synthase | Acetyl-CoA + Glyoxylate + H2O -> Coenzyme A + H+ + L-Malate | cytosol | 2.3.3.9 | WP_053352082.1 | -
Malic enzyme (NAD) | L-Malate + Nicotinamide adenine dinucleotide -> CO2 + Nicotinamide adenine dinucleotide - reduced + Pyruvate | cytosol | 1.1.1.39 | WP_053351543.1 | -
Malic enzyme (NADP) | L-Malate + Nicotinamide adenine dinucleotide phosphate -> CO2 + Nicotinamide adenine dinucleotide phosphate - reduced + Pyruvate | cytosol | 1.1.1.40 | WP_053351543.1 | -
Inorganic diphosphatase | H2O + Diphosphate -> H+ + 2 Phosphate | cytosol | 3.6.1.1 | WP_053351812.1 or WP_053352363.1 | -
Inorganic triphosphatase | H2O + Inorganic triphosphate -> H+ + Phosphate + Diphosphate | cytosol | 3.6.1.25 | WP_053352363.1 | -
Phosphoenolpyruvate carboxykinase | ATP + Oxaloacetate -> ADP + CO2 + Phosphoenolpyruvate | cytosol | 4.1.1.49 | WP_053353504.1 | -

Genes: WP_053352081.1, WP_053352082.1, WP_053351543.1, WP_053351812.1, WP_053352363.1, WP_053353504.1